PpGpp biosynthesis in Nocardioides soli

Class: Purine metabolism. Proteins placed by automatic annotation (unreviewed entries).

Sub-pathway: ppGpp from GTP
Step 1 of 2: GTP diphosphokinase (EC 2.7.6.5). Genes: FHU40_004201 (A0A7W4VZ24)
  GTP + ATP = guanosine 3'-diphosphate 5'-triphosphate + AMP [RHEA:22088]
